Organism: Nocardioides antri. Proteins placed by automatic annotation (unreviewed entries).

Sub-pathway: L-valine from pyruvate
Step 1 of 4: acetolactate synthase (EC 2.2.1.6). Genes: ilvN (F0U47_17655, A0A5B1LYJ1), F0U47_17660 (A0A5B1M1B9)
  2 pyruvate + H(+) = (2S)-2-acetolactate + CO2 [RHEA:25249]
Step 2 of 4: ketol-acid reductoisomerase (NADP(+)) (EC 1.1.1.86); ketol-acid reductoisomerase [NAD(P)(+)] (EC 1.1.1.383). Genes: ilvC (F0U47_17650, A0A5B1LXB4)
  (2R)-2,3-dihydroxy-3-methylbutanoate + NADP(+) = (2S)-2-acetolactate + NADPH + H(+) [RHEA:22068]
  (2R,3R)-2,3-dihydroxy-3-methylpentanoate + NADP(+) = (S)-2-ethyl-2-hydroxy-3-oxobutanoate + NADPH + H(+) [RHEA:13493]
Step 3 of 4: dihydroxy-acid dehydratase (EC 4.2.1.9). Genes: ilvD (F0U47_17700, A0A5B1LYP8)
  (2R)-2,3-dihydroxy-3-methylbutanoate = 3-methyl-2-oxobutanoate + H2O [RHEA:24809]
  (2R,3R)-2,3-dihydroxy-3-methylpentanoate = (S)-3-methyl-2-oxopentanoate + H2O [RHEA:27694]
Step 4 of 4: branched-chain-amino-acid transaminase (EC 2.6.1.42). Genes: F0U47_17510 (A0A5B1LZG2)
  L-isoleucine + 2-oxoglutarate = (S)-3-methyl-2-oxopentanoate + L-glutamate [RHEA:24801]
  L-leucine + 2-oxoglutarate = 4-methyl-2-oxopentanoate + L-glutamate [RHEA:18321]
  L-valine + 2-oxoglutarate = 3-methyl-2-oxobutanoate + L-glutamate [RHEA:24813]

Pathway: L-valine biosynthesis (amino-acid biosynthesis) in Nocardioides antri.
